Pentose phosphate pathway in Natronospirillum operosum

Class: Carbohydrate degradation. Proteins placed by automatic annotation (unreviewed entries).

Sub-pathway: D-ribose 5-phosphate from D-ribulose 5-phosphate (non-oxidative stage)
Step 1 of 1: ribose-5-phosphate isomerase (EC 5.3.1.6). Genes: rpiA (E4656_09100, A0A4Z0WF94)
  aldehydo-D-ribose 5-phosphate = D-ribulose 5-phosphate [RHEA:14657]

Sub-pathway: D-glyceraldehyde 3-phosphate and beta-D-fructose 6-phosphate from D-ribose 5-phosphate and D-xylulose 5-phosphate (non-oxidative stage)
Step 2 of 3: transaldolase (EC 2.2.1.2). Genes: tal (E4656_16350, A0A4Z0W3E6), tal (E4656_17410, A0A4Z0W558), tal (E4656_09065, A0A4Z0WDZ6)
  D-sedoheptulose 7-phosphate + D-glyceraldehyde 3-phosphate = D-erythrose 4-phosphate + beta-D-fructose 6-phosphate [RHEA:17053]

Sub-pathway: D-ribulose 5-phosphate from D-glucose 6-phosphate (oxidative stage)
Step 3 of 3: phosphogluconate dehydrogenase (NADP(+)-dependent, decarboxylating) (EC 1.1.1.44). Genes: gndA (E4656_09070, A0A4Z0WDC4)
  6-phospho-D-gluconate + NADP(+) = D-ribulose 5-phosphate + CO2 + NADPH [RHEA:10116]
